AGORA2 Dorea formicigenerans ERR2221275, a genome-scale metabolic model of Dorea formicigenerans ERR2221275: subsystems with one or two reactions

Inositol phosphate metabolism
1. 2-Inosose dehydratase (2INSD), EC 4.2.1.44
   2-Inosose → D-2,3-Diketo 4-deoxy-epi-inositol + Water  (cytosol)
   Genes: ERR2221275.contigs.RAST.CDS.1175

Methane metabolism
1. 6-phospho-3-hexuloisomerase (6P3HXI), EC 5.3.1.27
   D-arabino-6-Phospho-hex-3-ulose ⇌ D-Fructose 6-phosphate  (cytosol)
   Genes: ERR2221275.contigs.RAST.CDS.2681

Biotin metabolism
1. biotin-carboxyl-carrier-protein:carbon-dioxide ligase (ADP-forming) (BTNCLi)
   Holocarboxylase (biotin covalent bound to Lys residue of apoC) + ATP + Bicarbonate → ADP + Carboxybiotin-carboxyl-carrier protein + proton + hydrogenphosphate  (cytosol)
   Genes: (ERR2221275.contigs.RAST.CDS.2179 or ERR2221275.contigs.RAST.CDS.2168) and unknown gene and (ERR2221275.contigs.RAST.CDS.2180 or ERR2221275.contigs.RAST.CDS.2166) and ERR2221275.contigs.RAST.CDS.326
2. Biotin synthase (BTS4), EC 2.8.1.6
   S-Adenosyl-L-methionine + Dethiobiotin + Sulfur → Biotin + 5-Deoxyadenosine + proton + L-methionine  (cytosol)
   Genes: ERR2221275.contigs.RAST.CDS.1325

Benzoate degradation
1. 4-carboxymuconolactone decarboxylase (CMLDC), EC 4.1.1.44
   2-Carboxy-2,5-dihydro-5-oxofuran-2-acetate + proton → 5-Oxo-4,5-dihydrofuran-2-acetate + Carbon dioxide  (cytosol)
   Genes: ERR2221275.contigs.RAST.CDS.1535 or ERR2221275.contigs.RAST.CDS.1536 or ERR2221275.contigs.RAST.CDS.1534
2. muconate cycloisomerase (MUCCYCI), EC 5.5.1.1
   cis,cis-Muconate + proton ⇌ mucolactone  (cytosol)
   Genes: ERR2221275.contigs.RAST.CDS.1566

Nucleotide sugar metabolism
1. Glucose-1-Phosphate Thymidylyltransferase (G1PTT), EC 2.7.7.24
   dTTP + D-Glucose 1-phosphate + proton → dTDP-glucose(2-) + Diphosphate  (cytosol)
   Genes: ERR2221275.contigs.RAST.CDS.900
2. DTDPglucose 4, 6-Dehydratase (TDPGDH), EC 4.2.1.46
   dTDP-glucose(2-) → dTDP-4-dehydro-6-deoxy-alpha-D-glucose(2-) + Water  (cytosol)
   Genes: ERR2221275.contigs.RAST.CDS.901

tRNA Charging
1. glutamyl-tRNA reductase (GLUTRR), EC 1.2.1.70
   L-Glutamyl-tRNA(Glu) + proton + Nicotinamide adenine dinucleotide phosphate - reduced → L-Glutamate 1-semialdehyde + Nicotinamide adenine dinucleotide phosphate + tRNA (Glu)  (cytosol)
2. Glutamyl-tRNA synthetase (GLUTRS), EC 6.1.1.17
   ATP + L-glutamate + tRNA (Glu) → AMP + L-Glutamyl-tRNA(Glu) + Diphosphate  (cytosol)
   Genes: ERR2221275.contigs.RAST.CDS.58

Tetrahydrobiopterin metabolism
1. GTP Cyclohydrolase I (GTPCI), EC 3.5.4.16
   GTP + Water → 7,8-dihydroneopterin 3-triphosphate(4-) + Formate + proton  (cytosol)
   Genes: ERR2221275.contigs.RAST.CDS.3031

Miscellaneous
1. Carboxylic Acid Dissociation (H2CO3D), EC 4.2.1.1
   Carbon dioxide + Water ⇌ proton + Bicarbonate  (cytosol)

Squalene and cholesterol synthesis
1. Isopentenyl-Diphosphate D-Isomerase (IPDDI), EC 5.3.3.2
   Isopentenyl diphosphate ⇌ Dimethylallyl diphosphate  (cytosol)
   Genes: ERR2221275.contigs.RAST.CDS.1561

Butanoate metabolism
1. acetoacetyl-CoA reductase reversible (PHPB2i)
   Acetoacetyl-CoA + proton + Nicotinamide adenine dinucleotide phosphate - reduced → (S)-3-hydroxybutanoyl-CoA(4-) + Nicotinamide adenine dinucleotide phosphate  (cytosol)
   Genes: ERR2221275.contigs.RAST.CDS.1666

Oxidative phosphorylation
1. Inorganic Diphosphatase (PPA), EC 3.6.1.1
   Water + Diphosphate → proton + 2 hydrogenphosphate  (cytosol)
   Genes: ERR2221275.contigs.RAST.CDS.238

Others
1. NADPH protein-disulfide oxidoreductase (PRODTHLOX)
   Nicotinamide adenine dinucleotide phosphate + Protein dithiol ⇌ proton + Nicotinamide adenine dinucleotide phosphate - reduced + Protein disulfide  (cytosol)
   Genes: ERR2221275.contigs.RAST.CDS.2973

Plant polysaccharide degradation
1. raffinose hydrolyzing enzyme (RAFH), EC 3.2.1.26
   Water + Raffinose → D-Fructose + Melibiose  (cytosol)
   Genes: ERR2221275.contigs.RAST.CDS.1430

Lipoate metabolism
1. RE1944 (RE1944C), EC 2.3.1.65
   ATP + Lipoate ⇌ lipoyl-AMP(1-) + Diphosphate  (cytosol)
   Genes: ERR2221275.contigs.RAST.CDS.1860

Selenoamino acid metabolism
1. Selenophosphate Synthase (SELNPS), EC 2.7.9.3
   ATP + Water + Selenide → AMP + hydrogenphosphate + Selenophosphate  (cytosol)
   Genes: ERR2221275.contigs.RAST.CDS.2305

Lipopolysaccharide biosynthesis
1. dTDP-4-dehydrorhamnose reductase, reversible (TDPDRRr), EC 1.1.1.133
   dTDP-4-dehydro-6-deoxy-L-mannose(2-) + proton + Nicotinamide adenine dinucleotide phosphate - reduced ⇌ dTDP-L-rhamnose + Nicotinamide adenine dinucleotide phosphate  (cytosol)
   Genes: ERR2221275.contigs.RAST.CDS.902

ROS detoxification
1. hydrogen peroxide reductase (thioredoxin) (THIORDXi), EC 1.11.1.7
   Hydrogen peroxide + Reduced thioredoxin → 2 Water + Oxidized thioredoxin  (cytosol)
   Genes: ERR2221275.contigs.RAST.CDS.1194 or ERR2221275.contigs.RAST.CDS.1038 or ERR2221275.contigs.RAST.CDS.556 or ERR2221275.contigs.RAST.CDS.1078 or ERR2221275.contigs.RAST.CDS.1042 or ERR2221275.contigs.RAST.CDS.785 or ERR2221275.contigs.RAST.CDS.1956

Sulfur metabolism
1. Thioredoxin reductase (EC 1.8.1.9) (TRDRr)
   proton + Nicotinamide adenine dinucleotide phosphate - reduced + Oxidized thioredoxin ⇌ Nicotinamide adenine dinucleotide phosphate + Reduced thioredoxin  (cytosol)
   Genes: ERR2221275.contigs.RAST.CDS.1955 or ERR2221275.contigs.RAST.CDS.1043 or ERR2221275.contigs.RAST.CDS.1044 or ERR2221275.contigs.RAST.CDS.1079